A KEGG organism pathway
Organism: Streptomyces malaysiensis HNM0141 (Prokaryotes > Bacteria > Actinomycetota > Streptomyces)
Genes are placed on KEGG's reference pathway by orthology. The organism may not use every step.

Reaction sequence 1 (genes listed for only part of it):
Step 1: Biphenyl => cis-2,3-Dihydro-2,3-dihydroxybiphenyl. Reaction R05263 or R05264. No gene is listed for this step.
Step 2: cis-2,3-Dihydro-2,3-dihydroxybiphenyl => Biphenyl-2,3-diol. cis-2,3-Dihydro-2,3-dihydroxybiphenyl + NAD+ <=> Biphenyl-2,3-diol + NADH + H+ (R05239, EC 1.3.1.56). Catalysed by cis-2,3-dihydrobiphenyl-2,3-diol dehydrogenase: hcaB (I1A49_46005).
Step 3: Biphenyl-2,3-diol => 2-Hydroxy-6-oxo-6-phenylhexa-2,4-dienoate. Biphenyl-2,3-diol + Oxygen <=> 2-Hydroxy-6-oxo-6-phenylhexa-2,4-dienoate (R03462, EC 1.13.11.39). Catalysed by biphenyl-2,3-diol 1,2-dioxygenase: I1A49_09540.
Step 4: 2-Hydroxy-6-oxo-6-phenylhexa-2,4-dienoate => 2-Hydroxy-2,4-pentadienoate + Benzoate. Reaction R02606. No gene is listed for this step.
Step 5: New starting compound: 4-Chlorobiphenyl => cis-2,3-Dihydro-2,3-dihydroxy-4'-chlorobiphenyl. Reaction R05261 or R05262. No gene is listed for this step.
Step 6: cis-2,3-Dihydro-2,3-dihydroxy-4'-chlorobiphenyl => 2,3-Dihydroxy-4'-chlorobiphenyl. cis-2,3-Dihydro-2,3-dihydroxy-4'-chlorobiphenyl + NAD+ <=> 2,3-Dihydroxy-4'-chlorobiphenyl + NADH + H+ (R05241, EC 1.3.1.56). Catalysed by cis-2,3-dihydrobiphenyl-2,3-diol dehydrogenase: hcaB.
Step 7: 2,3-Dihydroxy-4'-chlorobiphenyl => 2-Hydroxy-6-oxo-6-(4'-chlorophenyl)-hexa-2,4-dienoate. 2,3-Dihydroxy-4'-chlorobiphenyl + Oxygen <=> 2-Hydroxy-6-oxo-6-(4'-chlorophenyl)-hexa-2,4-dienoate (R05245, EC 1.13.11.39). Catalysed by biphenyl-2,3-diol 1,2-dioxygenase: I1A49_09540.
Step 8: 2-Hydroxy-6-oxo-6-(4'-chlorophenyl)-hexa-2,4-dienoate => 2-Hydroxy-2,4-pentadienoate + 4-Chlorobenzoate. Reaction R05359. No gene is listed for this step.

Further reactions:
- 2-Hydroxy-2,4-pentadienoate => 4-Hydroxy-2-oxopentanoate. 2-Hydroxy-2,4-pentadienoate + H2O <=> 4-Hydroxy-2-oxopentanoate (R02601, EC 4.2.1.80). Catalysed by 2-keto-4-pentenoate hydratase: I1A49_08425, I1A49_37310, I1A49_42635.
- 4-Hydroxy-2-oxopentanoate => Pyruvate + Acetaldehyde. Acetaldehyde + Pyruvate <=> 4-Hydroxy-2-oxopentanoate (R00750, EC 4.1.3.39). Catalysed by 4-hydroxy 2-oxovalerate aldolase: dmpG (I1A49_37320), dmpG (I1A49_42625), I1A49_45440.
- Acetaldehyde => Acetyl-CoA. Acetaldehyde + CoA + NAD+ <=> Acetyl-CoA + NADH + H+ (R00228, EC 1.2.1.10). Catalysed by acetaldehyde dehydrogenase: I1A49_37315, I1A49_42630.
- 1,1-Dichloro-2-(dihydroxy-4'-chlorophenyl)-2-(4'-chlorophenyl)ethylene => 6-Oxo-2-hydroxy-7-(4'-chlorophenyl)-3,8,8-trichloroocta-2E,4E,7E-trienoate. 1,1-Dichloro-2-(dihydroxy-4'-chlorophenyl)-2-(4'-chlorophenyl)ethylene + Oxygen <=> 6-Oxo-2-hydroxy-7-(4'-chlorophenyl)-3,8,8-trichloroocta-2E,4E,7E-trienoate (R05256, EC 1.13.11.-). Catalysed by biphenyl-2,3-diol 1,2-dioxygenase: I1A49_09540.
- 2-Hydroxymuconate <=> gamma-Oxalocrotonate (R03966, EC 5.3.2.6). Catalysed by 4-oxalocrotonate tautomerase: I1A49_06305.

This pathway is Dioxin degradation - Streptomyces malaysiensis HNM0141.
KEGG pathway ssoi00621
Class: Metabolism > Xenobiotics biodegradation and metabolism
